DNA replication in Tenacibaculum jejuense

Class: Genetic information processing. Proteins placed by automatic annotation (unreviewed entries).

Member: ribonucleoside-diphosphate reductase (EC 1.17.4.1). Genes: TJEJU_4048 (A0A238UEZ1)
  a 2'-deoxyribonucleoside 5'-diphosphate + [thioredoxin]-disulfide + H2O = a ribonucleoside 5'-diphosphate + [thioredoxin]-dithiol [RHEA:23252]
Other members. Genes: TJEJU_4047 (A0A238UET6)
